Organism: Chlamydomonas reinhardtii
Source: MapMan bin assignment (PLAZA 5.0)

Genes assigned to this bin (1):
- CHLRE_13g566000v5 (uncharacterized protein)

MapMan bin: Coenzyme metabolism > tetrahydrofolate metabolism > tetrahydrofolate (THF) interconversions > 10-formyl-THF synthetase
Identifier: 7.5.7.1
Parent bin: Coenzyme metabolism > tetrahydrofolate metabolism > tetrahydrofolate (THF) interconversions
